7-cyano-7-deazaguanine biosynthesis in Dyella tabacisoli

Class: Purine metabolism. Proteins placed by automatic annotation (unreviewed entries).

Member: 6-carboxytetrahydropterin synthase (EC 4.1.2.50). Genes: queD (DVJ77_07315, A0A369UNK5)
  7,8-dihydroneopterin 3'-triphosphate + H2O = 6-carboxy-5,6,7,8-tetrahydropterin + triphosphate + acetaldehyde + 2 H(+) [RHEA:27966]
Member: 7-carboxy-7-deazaguanine synthase (EC 4.3.99.3). Genes: queE (DVJ77_16490, A0A369UJ02)
  6-carboxy-5,6,7,8-tetrahydropterin + H(+) = 7-carboxy-7-carbaguanine + NH4(+) [RHEA:27974]
Member: 7-cyano-7-deazaguanine synthase (EC 6.3.4.20). Genes: queC (DVJ77_16485, A0A369UIW2)
  7-carboxy-7-carbaguanine + NH4(+) + 2 ATP = 7-cyano-7-carbaguanine + 2 AMP + 2 diphosphate + 2 H(+) [RHEA:27982]
